Organism: [Clostridium] ultunense Esp. Proteins placed by automatic annotation (unreviewed entries).

Sub-pathway: AMP from ADP
Step 1 of 1: adenylate kinase (EC 2.7.4.3). Genes: adk (CUESP1_0043, M1Z6Y2)
  AMP + ATP = 2 ADP [RHEA:12973]

Pathway: AMP biosynthesis via salvage pathway (purine metabolism) in [Clostridium] ultunense Esp.
